Glycine, serine, alanine, and threonine metabolism in Geodermatophilus pulveris DSM 46839
Subsystem of EMBL GEMs Geodermatophilus pulveris DSM 46839, a genome-scale metabolic model of Geodermatophilus pulveris DSM 46839. It holds 3 reactions and 4 genes.
The model file names no subsystems; reactions are grouped by the subsystem or pathway that their identifiers have in BiGG, VMH, KEGG or MetaCyc, so a group may be only a fragment of its pathway.

reaction | equation | compartment | EC | gene rule | PMID
HSDx | L-Homoserine + NAD+ ⇌ L-Aspartate 4-semialdehyde + H+ + NADH | cytosol | 1.1.1.3 | WP_089304001.1 | -
THRA2i: L-allo-Threonine Aldolase | L-Allo-threonine → Acetaldehyde + Glycine | cytosol | 4.1.2.5 | WP_089304110.1 or WP_089305480.1 or WP_089305702.1 | -
THRAi: Threonine aldolase | L-Threonine → Acetaldehyde + Glycine | cytosol | 4.1.2.5 | WP_089305480.1 or WP_089305702.1 | -